L-homocysteine biosynthesis in Senna tora

Class: Amino-acid biosynthesis. Proteins placed by automatic annotation (unreviewed entries).

Sub-pathway: L-homocysteine from S-adenosyl-L-homocysteine
Step 1 of 1: adenosylhomocysteinase (EC 3.13.2.1). Genes: G2W53_040103 (A0A834SQI4), G2W53_005511 (A0A835CBR3)
  S-adenosyl-L-homocysteine + H2O = L-homocysteine + adenosine [RHEA:21708]
